Actinobacillus pleuropneumoniae 15-007
======================================

Carbohydrate-active enzymes of this genome, by CAZy family (locus or protein name [GenBank protein]).
Taxonomy ID: 715
Lineage: cellular organisms; Bacteria; Pseudomonadati; Pseudomonadota; Gammaproteobacteria; Pasteurellales; Pasteurellaceae; Actinobacillus
Glycoside Hydrolases (GH) in 15 proteins; GlycosylTransferases (GT) in 38 proteins; Carbohydrate Esterases (CE) in 3 proteins; Carbohydrate-Binding Modules (CBM) in 7 proteins

GH2
  ACQP35_05675 [XTL74343.1]
GH3
  ACQP35_06245 (NagZ) [XTL74448.1]
GH19
  ACQP35_02450 [XTL75811.1]
GH20
  ACQP35_06145 [XTL74430.1]
GH23
  ACQP35_07585 (MltF) [XTL74689.1]
  ACQP35_09665 (MltC) [XTL75054.1]
  ACQP35_03685 [XTL76045.1]
GH32
  ACQP35_11225 [XTL75337.1]
GH77
  ACQP35_06860 (MalQ) [XTL74562.1]
GH102
  ACQP35_04405 (MltA) [XTL76179.1]
GH103
  ACQP35_03460 [XTL76002.1]
GHnc
  ACQP35_04605 [XTL76211.1]
GT2
  ACQP35_10665 (PgaC) [XTL75233.1]
  ACQP35_02180 [XTL75759.1]
  ACQP35_08150 [XTL74789.1]
  ACQP35_10015 [XTL75119.1]
  ACQP35_08820 [XTL74898.1]
  ACQP35_05820 [XTL74368.1]
  ACQP35_05815 [XTL74367.1]
GT4
  ACQP35_09090 [XTL74948.1]
  ACQP35_08145 [XTL74788.1]
GT5
  ACQP35_01820 (GlgA) [XTL75690.1]
GT9
  ACQP35_02190 [XTL75761.1]
  ACQP35_07865 (WaaF) [XTL74736.1]
  ACQP35_05600 [XTL74329.1]
  ACQP35_00960 [XTL75533.1]
  ACQP35_07870 (RfaC) [XTL74737.1]
GT19
  ACQP35_00035 (LpxB) [XTL75355.1]
GT25
  ACQP35_05605 [XTL74330.1]
  ACQP35_05830 [XTL74370.1]
GT26
  ACQP35_08635 (WecG) [XTL74867.1]
GT28
  ACQP35_00090 (MurG) [XTL75366.1]
GT30
  ACQP35_06345 (WaaA) [XTL76403.1]
GT32
  ACQP35_10360 [XTL75176.1]
GT35
  ACQP35_06820 (GlgP) [XTL74554.1]
  ACQP35_01825 [XTL75691.1]
GT41
  ACQP35_09095 [XTL74949.1]
GT51
  ACQP35_01005 [XTL75542.1]
  ACQP35_02830 (MtgA) [XTL76383.1]
  ACQP35_10105 (MrcB) [XTL75133.1]
GT56
  ACQP35_08645 [XTL74869.1]
GT107+GT107
  ACQP35_09410 [XTL75007.1]
GT111
  ACQP35_08140 [XTL74787.1]
GT113
  ACQP35_08155 [XTL74790.1]
GT119
  ACQP35_08910 (RodA) [XTL74916.1]
  ACQP35_00085 (FtsW) [XTL75365.1]
GT120
  ACQP35_08640 (WzyE) [XTL74868.1]
GT121
  ACQP35_06340 [XTL74466.1]
GT129
  ACQP35_05825 [XTL74369.1]
GT131
  ACQP35_08160 (fragment) [XTL74791.1]
CE4+GH153
  ACQP35_10660 (PgaB) [XTL75232.1]
CE9
  ACQP35_09755 (NagA) [XTL75067.1]
CE11
  ACQP35_00120 (LpxC) [XTL75372.1]
CBM13
  ACQP35_10785 [XTL75256.1]
CBM48+GH13
  ACQP35_01805 (GlgB) [XTL75687.1]
  ACQP35_01810 (GlgX) [XTL75688.1]
CBM50
  ACQP35_06365 [XTL74470.1]
  ACQP35_08365 (LysM) [XTL74829.1]
  ACQP35_10695 [XTL75239.1]
  ACQP35_10705 (NlpD) [XTL75241.1]